Organism: Diacronema lutheri. Proteins placed by automatic annotation (unreviewed entries).

Member: ribonucleoside-diphosphate reductase (EC 1.17.4.1). Genes: KFE25_002706 (A0A8J6CAC9), KFE25_008259 (A0A8J6CEG0)
  a 2'-deoxyribonucleoside 5'-diphosphate + [thioredoxin]-disulfide + H2O = a ribonucleoside 5'-diphosphate + [thioredoxin]-dithiol [RHEA:23252]

Pathway: DNA replication (genetic information processing) in Diacronema lutheri.
